Dimethylallyl diphosphate biosynthesis in Scytalopus superciliaris

Class: Isoprenoid biosynthesis. Proteins placed by automatic annotation (unreviewed entries).

Sub-pathway: dimethylallyl diphosphate from isopentenyl diphosphate
Step 1 of 1: isopentenyl-diphosphate Delta-isomerase (EC 5.3.3.2). Genes: Idi1 (SCYSUP_R09551, A0A7L1YL65)
  isopentenyl diphosphate = dimethylallyl diphosphate [RHEA:23284]
